# Ubiquinone and other terpenoid-quinone biosynthesis - Paenibacillus azoreducens
KEGG pathway pazr00130
Organism: Paenibacillus azoreducens (Prokaryotes > Bacteria > Bacilli > Paenibacillus)
Genes are placed on KEGG's reference pathway by orthology. The organism may not use every step.
Only part of this genome's gene assignments is listed here.
Class: Metabolism > Metabolism of cofactors and vitamins

Ubiquinone (UQ), also called coenzyme Q, and plastoquinone (PQ) are electron carriers in oxidative phosphorylation and photosynthesis, respectively. The quinoid nucleus of ubiquinone is derived from the shikimate pathway; 4-hydroxybenzoate is directly formed from chorismate in bacteria, while it can be formed from either chorismate or tyrosine in yeast. The following biosynthesis of terpenoid moiety involves reactions of prenylation, decarboxylation, and three hydroxylations alternating with three methylations. The order of these reactions are somewhat different between bacteria and yeast. Phylloquinone (vitamin K1), menaquinone (vitamin K2), and tocopherol (vitamin E) are fat-soluble vitamins. Phylloquinone is a compound present in all photosynthetic plants serving as a cofactor for photosystem I-mediated electron transport. Menaquinone is an obligatory component of the electron-transfer pathway in bacteria.

Reactions
  3-[(1-Carboxyvinyl)oxy]benzoate => 6-Amino-6-deoxyfutalosine. S-Adenosyl-L-methionine + 3-[(1-Carboxyvinyl)oxy]benzoate + H2O <=> 6-Amino-6-deoxyfutalosine + L-Methionine + HCO3- (R10667, EC 2.5.1.120). Catalysed by aminodeoxyfutalosine synthase: mqnE (PAJ34TS1_14940).
